RNA processing > organelle machinery > RNA modification > rRNA methylation
Citrus clementina, MapMan bin assignment (PLAZA 5.0)

Identifier: 16.11.3.2
Parent bin: RNA processing > organelle machinery > RNA modification
Child terms with annotated genes: RNA processing > organelle machinery > RNA modification > rRNA methylation > rRNA methyltransferase (CMAL) (1)

RNA processing > organelle machinery > RNA modification > rRNA methylation > rRNA methyltransferase (CMAL) (1):
LOC18054647
